EMBL GEMs Micromonospora chersina DSM 44151: Anaplerotic Reactions
Organism: Micromonospora chersina DSM 44151
7 reactions and 9 genes.
The model file names no subsystems; reactions are grouped by the subsystem or pathway that their identifiers have in BiGG, VMH, KEGG or MetaCyc, so a group may be only a fragment of its pathway.

1. Malate synthase, EC 2.3.3.9
   Acetyl-CoA + Glyoxylate + H2O → CoA + H+ + L-Malate  (cytosol)
   Genes: WP_091307524.1

2. Malic enzyme (NAD), EC 1.1.1.39
   L-Malate + NAD+ → CO2 + NADH + Pyruvate  (cytosol)
   Genes: WP_091318514.1

3. Malic enzyme (NADP), EC 1.1.1.40
   L-Malate + NADP+ → CO2 + NADPH + Pyruvate  (cytosol)
   Genes: WP_091311931.1 or WP_091318514.1

4. Inorganic diphosphatase, EC 3.6.1.1
   H2O + Diphosphate → H+ + 2 Phosphate  (cytosol)
   Genes: ACQPZN_RS30155 [WP_091266984_1] or WP_091309271.1 or WP_091313885.1 or WP_091313914.1

5. Inorganic triphosphatase, EC 3.6.1.25
   H2O + Inorganic triphosphate → H+ + Phosphate + Diphosphate  (cytosol)
   Genes: WP_091313885.1

6. Phosphoenolpyruvate carboxylase, EC 4.1.1.31
   CO2 + H2O + Phosphoenolpyruvate → H+ + Oxaloacetate + Phosphate  (cytosol)
   Genes: WP_091313940.1

7. Phosphoenolpyruvate carboxykinase, EC 4.1.1.49
   ATP + Oxaloacetate → ADP + CO2 + Phosphoenolpyruvate  (cytosol)
   Genes: WP_091314023.1

Genes: WP_091307524.1, WP_091318514.1, WP_091311931.1, ACQPZN_RS30155, WP_091309271.1, WP_091313885.1, WP_091313914.1, WP_091313940.1, WP_091314023.1